Organism: Planotetraspora mira. Proteins placed by automatic annotation (unreviewed entries).

Sub-pathway: L-alanine and anthranilate from L-kynurenine
Step 1 of 1: kynureninase (EC 3.7.1.3). Genes: kynU_2 (Pmi06nite_46870, A0A8J3U1S4), kynU_1 (Pmi06nite_36410, A0A8J3X7T4)
  3-hydroxy-L-kynurenine + H2O = 3-hydroxyanthranilate + L-alanine + H(+) [RHEA:25143]
  L-kynurenine + H2O = anthranilate + L-alanine + H(+) [RHEA:16813]

Pathway: L-kynurenine degradation (amino-acid degradation) in Planotetraspora mira.
